# Glycolysis / Gluconeogenesis - Paucilactobacillus hokkaidonensis
KEGG pathway lho00010
Organism: Paucilactobacillus hokkaidonensis (Prokaryotes > Bacteria > Bacilli > Paucilactobacillus)
Derived from the reference map by orthology, which does not show that the pathway is active here.
Class: Metabolism > Carbohydrate metabolism

Glycolysis is the process of converting glucose into pyruvate and generating small amounts of ATP (energy) and NADH (reducing power). It is a central pathway that produces important precursor metabolites: six-carbon compounds of glucose-6P and fructose-6P and three-carbon compounds of glycerone-P, glyceraldehyde-3P, glycerate-3P, phosphoenolpyruvate, and pyruvate. Acetyl-CoA, another important precursor metabolite, is produced by oxidative decarboxylation of pyruvate. When the enzyme genes of this pathway are examined in completely sequenced genomes, the reaction steps of three-carbon compounds from glycerone-P to pyruvate form a conserved core module, which is found in almost all organisms and which sometimes contains operon structures in bacterial genomes. Gluconeogenesis is a synthesis pathway of glucose from noncarbohydrate precursors. It is essentially a reversal of glycolysis with minor variations of alternative paths.

[Glycolysis, core module involving three-carbon compounds (module M00002, complete in this genome)]
1) Glycerone phosphate <=> D-Glyceraldehyde 3-phosphate. D-Glyceraldehyde 3-phosphate <=> Glycerone phosphate (R01015, EC 5.3.1.1). Catalysed by triosephosphate isomerase (TIM): tpiA (LOOC260_116670).
2) D-Glyceraldehyde 3-phosphate <=> 3-Phospho-D-glyceroyl phosphate. D-Glyceraldehyde 3-phosphate + Orthophosphate + NAD+ <=> 3-Phospho-D-glyceroyl phosphate + NADH + H+ (R01061, EC 1.2.1.12). Catalysed by glyceraldehyde 3-phosphate dehydrogenase (phosphorylating): gapA (LOOC260_116760).
3) 3-Phospho-D-glyceroyl phosphate <=> 3-Phospho-D-glycerate. ATP + 3-Phospho-D-glycerate <=> ADP + 3-Phospho-D-glyceroyl phosphate (R01512, EC 2.7.2.3). Catalysed by phosphoglycerate kinase: pgk (LOOC260_116750).
4) 3-Phospho-D-glycerate <=> 2-Phospho-D-glycerate. 2-Phospho-D-glycerate <=> 3-Phospho-D-glycerate (R01518, EC 5.4.2.11). Catalysed by 2,3-bisphosphoglycerate-dependent phosphoglycerate mutase: LOOC260_102610, LOOC260_104450.
5) 2-Phospho-D-glycerate <=> Phosphoenolpyruvate. 2-Phospho-D-glycerate <=> Phosphoenolpyruvate + H2O (R00658, EC 4.2.1.11). Catalysed by enolase 1/2/3: eno (LOOC260_111160), eno (LOOC260_116660).
6) Phosphoenolpyruvate => Pyruvate. ATP + Pyruvate <=> ADP + Phosphoenolpyruvate (R00200, EC 2.7.1.40). Catalysed by pyruvate kinase: pyk (LOOC260_111540).

[Pyruvate oxidation, pyruvate => acetyl-CoA (module M00307, complete in this genome)]
1) Pyruvate + Thiamin diphosphate => 2-(alpha-Hydroxyethyl)thiamine diphosphate. Pyruvate + Thiamin diphosphate <=> 2-(alpha-Hydroxyethyl)thiamine diphosphate + CO2 (R00014, EC 1.2.4.1). Catalysed by pyruvate dehydrogenase E1 component subunit alpha: pdhA (LOOC260_113470); pyruvate dehydrogenase E1 component subunit beta: pdhB (LOOC260_113460).
2) 2-(alpha-Hydroxyethyl)thiamine diphosphate + Enzyme N6-(lipoyl)lysine <=> [Dihydrolipoyllysine-residue acetyltransferase] S-acetyldihydrolipoyllysine + Thiamin diphosphate (R03270, EC 1.2.4.1). Catalysed by pyruvate dehydrogenase E1 component subunit alpha: pdhA; pyruvate dehydrogenase E1 component subunit beta: pdhB.
3) [Dihydrolipoyllysine-residue acetyltransferase] S-acetyldihydrolipoyllysine <=> Acetyl-CoA + Enzyme N6-(dihydrolipoyl)lysine. Acetyl-CoA + Enzyme N6-(dihydrolipoyl)lysine <=> CoA + [Dihydrolipoyllysine-residue acetyltransferase] S-acetyldihydrolipoyllysine (R02569, EC 2.3.1.12). Catalysed by pyruvate dehydrogenase E2 component (dihydrolipoyllysine-residue acetyltransferase): pdhC (LOOC260_113450).
- Alternative to steps 1-3: Pyruvate => Acetyl-CoA. Pyruvate + CoA + NAD+ <=> Acetyl-CoA + CO2 + NADH + H+ (R00209, EC 1.2.1.104). Catalysed by pyruvate dehydrogenase E1 component subunit alpha: pdhA; pyruvate dehydrogenase E1 component subunit beta: pdhB; dihydrolipoyl dehydrogenase: pdhD (LOOC260_113440); pyruvate dehydrogenase E2 component (dihydrolipoyllysine-residue acetyltransferase): pdhC.
4) Enzyme N6-(dihydrolipoyl)lysine <=> Enzyme N6-(lipoyl)lysine. Enzyme N6-(dihydrolipoyl)lysine + NAD+ <=> Enzyme N6-(lipoyl)lysine + NADH + H+ (R07618, EC 1.8.1.4). Catalysed by dihydrolipoyl dehydrogenase: pdhD.

[Glycolysis (Embden-Meyerhof pathway), glucose => pyruvate (module M00001, partly present)]
1) alpha-D-Glucose => alpha-D-Glucose 6-phosphate. ATP + alpha-D-Glucose <=> ADP + alpha-D-Glucose 6-phosphate (R01786, EC 2.7.1.2). Catalysed by glucokinase: LOOC260_100960, LOOC260_109340.
2) alpha-D-Glucose 6-phosphate <=> D-Fructose 6-phosphate (R13199, EC 5.3.1.9). Catalysed by glucose-6-phosphate isomerase: LOOC260_116260.
3) D-Fructose 6-phosphate => D-Fructose 1,6-bisphosphate. Reaction R00756 or R05805. No gene is listed for this step.
4) D-Fructose 1,6-bisphosphate <=> Glycerone phosphate + D-Glyceraldehyde 3-phosphate. Reaction R01068. No gene is listed for this step.
5) Glycerone phosphate <=> D-Glyceraldehyde 3-phosphate. Reaction R01015 (tpiA), as in step 1 of module M00002.
6) D-Glyceraldehyde 3-phosphate <=> 3-Phospho-D-glyceroyl phosphate. Reaction R01061 (gapA), as in step 2 of module M00002.
7) 3-Phospho-D-glyceroyl phosphate <=> 3-Phospho-D-glycerate. Reaction R01512 (pgk), as in step 3 of module M00002.
8) 3-Phospho-D-glycerate <=> 2-Phospho-D-glycerate. Reaction R01518 (LOOC260_102610, LOOC260_104450), as in step 4 of module M00002.
9) 2-Phospho-D-glycerate <=> Phosphoenolpyruvate. Reaction R00658 (eno), as in step 5 of module M00002.
10) Phosphoenolpyruvate => Pyruvate. Reaction R00200 (pyk), as in step 6 of module M00002.

[Further reactions]
- alpha-D-Glucose <=> beta-D-Glucose (R01602, EC 5.1.3.3). Catalysed by aldose 1-epimerase: galM (LOOC260_119240), LOOC260_102840.
- beta-D-Glucose => beta-D-Glucose 6-phosphate. ATP + beta-D-Glucose <=> ADP + beta-D-Glucose 6-phosphate (R01600, EC 2.7.1.2). Catalysed by glucokinase: LOOC260_100960, LOOC260_109340.
- alpha-D-Glucose 6-phosphate <=> beta-D-Glucose 6-phosphate (R02739, EC 5.3.1.9). Catalysed by glucose-6-phosphate isomerase: LOOC260_116260.
- alpha-D-Glucose 6-phosphate <=> beta-D-Fructose 6-phosphate (R02740, EC 5.3.1.9). Catalysed by glucose-6-phosphate isomerase: LOOC260_116260.
- (S)-Lactate <=> Pyruvate. (S)-Lactate + NAD+ <=> Pyruvate + NADH + H+ (R00703, EC 1.1.1.27). Catalysed by L-lactate dehydrogenase: ldhL (LOOC260_104000), LOOC260_116780, hicD (LOOC260_115810), hicD (LOOC260_115820).
- Ethanol <=> Acetaldehyde. Ethanol + NAD+ <=> Acetaldehyde + NADH + H+ (R00754, EC 1.1.1.1). Catalysed by acetaldehyde dehydrogenase / alcohol dehydrogenase: adhE (LOOC260_120500); alcohol dehydrogenase, propanol-preferring: LOOC260_109130, adh (LOOC260_107840).
- D-Glucose 1-phosphate <=> alpha-D-Glucose 6-phosphate (R00959, EC 5.4.2.2). Catalysed by phosphoglucomutase: pgm (LOOC260_116920).
- Salicin 6-phosphate => beta-D-Glucose 6-phosphate. Salicin 6-phosphate + H2O <=> Salicyl alcohol + beta-D-Glucose 6-phosphate (R05134, EC 3.2.1.86). Catalysed by 6-phospho-beta-glucosidase: bglA (LOOC260_119180).
- Arbutin 6-phosphate => beta-D-Glucose 6-phosphate. Arbutin 6-phosphate + H2O <=> Hydroquinone + beta-D-Glucose 6-phosphate (R05133, EC 3.2.1.86). Catalysed by 6-phospho-beta-glucosidase: bglA.

[Compounds on the reference map, across all species]
Pyruvate; Acetyl-CoA; D-Glucose; Acetate; Oxaloacetate; Thiamin diphosphate; Phosphoenolpyruvate; Acetaldehyde; D-Fructose 6-phosphate; D-Glucose 1-phosphate; Glycerone phosphate; D-Glyceraldehyde 3-phosphate; (S)-Lactate; 3-Phospho-D-glycerate; beta-D-Glucose; 3-Phospho-D-glyceroyl phosphate; alpha-D-Glucose; D-Fructose 1,6-bisphosphate; Ethanol; 2-Phospho-D-glycerate; alpha-D-Glucose 6-phosphate; 2,3-Bisphospho-D-glycerate; beta-D-Glucose 6-phosphate; Salicin; 2-(alpha-Hydroxyethyl)thiamine diphosphate; Arbutin; Arbutin 6-phosphate; Salicin 6-phosphate; Enzyme N6-(lipoyl)lysine; Enzyme N6-(dihydrolipoyl)lysine; [Dihydrolipoyllysine-residue acetyltransferase] S-acetyldihydrolipoyllysine

[Modules complete in this genome]
- Glycolysis, core module involving three-carbon compounds (M00002)
- Pyruvate oxidation, pyruvate => acetyl-CoA (M00307)

[Related pathways]
- Citrate cycle (TCA cycle); Pentose phosphate pathway; Starch and sucrose metabolism; Pyruvate metabolism; Propanoate metabolism; Carbon fixation in photosynthetic organisms
